Galactose metabolism in Acinetobacter rudis CIP 110305

Class: Carbohydrate metabolism. Proteins placed by automatic annotation (unreviewed entries).

Member: UDP-glucose 4-epimerase (EC 5.1.3.2). Genes: F945_03640 (S3N4Y7)
  UDP-alpha-D-glucose = UDP-alpha-D-galactose [RHEA:22168]
